Organism: Eragrostis curvula
Source: MapMan bin assignment (PLAZA 5.0)

Genes assigned to this bin (1):
- EJB05_08776

MapMan bin: Protein modification > phosphorylation > TKL protein kinase superfamily > receptor-like protein kinase (RLCK-X)
Identifier: 18.4.1.40
Parent bin: Protein modification > phosphorylation > TKL protein kinase superfamily
